Tyrosine metabolism in uncultured Blautia sp ERR1022314
Subsystem of AGORA2 uncultured Blautia sp ERR1022314, a genome-scale metabolic model of uncultured Blautia sp ERR1022314, version 2.01. It holds 7 reactions and 29 genes.

1. 2,4-dihydroxyhept-2-ene-1,7-dioic acid aldolase (DHEDAA), EC 4.1.2.52
   2,4-Dihydroxyhept-2-enedioate → Pyruvate + Succinic semialdehyde  (cytosol)
   Genes: uncultured_Blautia_sp_ERR1022314.RAST.CDS.2260

2. Fumarylacetoacetase (FUMAC), EC 3.7.1.2
   4-fumarylacetoacetate(2-) + Water → Acetoacetate + Fumarate + proton  (cytosol)
   Genes: uncultured_Blautia_sp_ERR1022314.RAST.CDS.2141 or uncultured_Blautia_sp_ERR1022314.RAST.CDS.144

3. Arogenate dehydrogenase (NAD+) (L_AROND), EC 1.3.1.43
   L-Arogenate + Nicotinamide adenine dinucleotide ⇌ Carbon dioxide + Nicotinamide adenine dinucleotide - reduced + L-tyrosine  (cytosol)
   Genes: uncultured_Blautia_sp_ERR1022314.RAST.CDS.5977 or uncultured_Blautia_sp_ERR1022314.RAST.CDS.1743

4. Arogenate dehydrogenase (NADP+) (L_ARONR), EC 1.3.1.78
   L-Arogenate + Nicotinamide adenine dinucleotide phosphate ⇌ Carbon dioxide + Nicotinamide adenine dinucleotide phosphate - reduced + L-tyrosine  (cytosol)
   Genes: uncultured_Blautia_sp_ERR1022314.RAST.CDS.5977 or uncultured_Blautia_sp_ERR1022314.RAST.CDS.1743

5. Tyrosine Transaminase (TYRTA), EC 2.6.1.1, 2.6.1.5, 2.6.1.57, 2.6.1.9
   2-Oxoglutarate + L-tyrosine ⇌ 3-(4-hydroxyphenyl)pyruvate + L-glutamate  (cytosol)
   Genes: (uncultured_Blautia_sp_ERR1022314.RAST.CDS.4174 or uncultured_Blautia_sp_ERR1022314.RAST.CDS.6097 or uncultured_Blautia_sp_ERR1022314.RAST.CDS.5300) or (uncultured_Blautia_sp_ERR1022314.RAST.CDS.4174 or uncultured_Blautia_sp_ERR1022314.RAST.CDS.6097 or uncultured_Blautia_sp_ERR1022314.RAST.CDS.5300) or (uncultured_Blautia_sp_ERR1022314.RAST.CDS.5213 and (uncultured_Blautia_sp_ERR1022314.RAST.CDS.5602 or uncultured_Blautia_sp_ERR1022314.RAST.CDS.4109 or uncultured_Blautia_sp_ERR1022314.RAST.CDS.5213 or uncultured_Blautia_sp_ERR1022314.RAST.CDS.2181)) or (uncultured_Blautia_sp_ERR1022314.RAST.CDS.6177 or uncultured_Blautia_sp_ERR1022314.RAST.CDS.3822 or uncultured_Blautia_sp_ERR1022314.RAST.CDS.4134 or uncultured_Blautia_sp_ERR1022314.RAST.CDS.2206 or uncultured_Blautia_sp_ERR1022314.RAST.CDS.4315 or uncultured_Blautia_sp_ERR1022314.RAST.CDS.6097 or uncultured_Blautia_sp_ERR1022314.RAST.CDS.4174 or uncultured_Blautia_sp_ERR1022314.RAST.CDS.6638 or uncultured_Blautia_sp_ERR1022314.RAST.CDS.271 or uncultured_Blautia_sp_ERR1022314.RAST.CDS.2166 or uncultured_Blautia_sp_ERR1022314.RAST.CDS.2733 or uncultured_Blautia_sp_ERR1022314.RAST.CDS.5910 or uncultured_Blautia_sp_ERR1022314.RAST.CDS.3556 or uncultured_Blautia_sp_ERR1022314.RAST.CDS.5969 or uncultured_Blautia_sp_ERR1022314.RAST.CDS.5300 or uncultured_Blautia_sp_ERR1022314.RAST.CDS.5811 or uncultured_Blautia_sp_ERR1022314.RAST.CDS.4625)

6. prephenate dehydrogenase (PPND), EC 1.3.1.12
   Nicotinamide adenine dinucleotide + Prephenate → 3-(4-hydroxyphenyl)pyruvate + Carbon dioxide + Nicotinamide adenine dinucleotide - reduced  (cytosol)
   Genes: (uncultured_Blautia_sp_ERR1022314.RAST.CDS.5975 or uncultured_Blautia_sp_ERR1022314.RAST.CDS.1745) or uncultured_Blautia_sp_ERR1022314.RAST.CDS.3154

7. PrephenateNADP+ oxidoreductase(decarboxylating) (PPND2), EC 1.3.1.13
   Nicotinamide adenine dinucleotide phosphate + Prephenate → 3-(4-hydroxyphenyl)pyruvate + Carbon dioxide + Nicotinamide adenine dinucleotide phosphate - reduced  (cytosol)
   Genes: uncultured_Blautia_sp_ERR1022314.RAST.CDS.3154